# Arginine biosynthesis - Amyelois transitella (navel orangeworm)
KEGG pathway atra00220
Organism: Amyelois transitella (navel orangeworm) (Eukaryotes > Animals > Insects > Lepidoptera)
Derived from the reference map by orthology, which does not show that the pathway is active here.
Only part of this genome's gene assignments is listed here.
Class: Metabolism > Amino acid metabolism

Arginine biosynthesis, ornithine => arginine (module M00844, complete in this genome):
1) Carbamoyl phosphate + L-Ornithine => L-Citrulline. Carbamoyl phosphate + L-Ornithine <=> Orthophosphate + L-Citrulline (R01398, EC 2.1.3.3). Catalysed by ornithine carbamoyltransferase: 106133031.
2) L-Citrulline + L-Aspartate => N-(L-Arginino)succinate. ATP + L-Citrulline + L-Aspartate <=> AMP + Diphosphate + N-(L-Arginino)succinate (R01954, EC 6.3.4.5). Catalysed by argininosuccinate synthase: 106129411.
3) N-(L-Arginino)succinate => L-Arginine + Fumarate. N-(L-Arginino)succinate <=> Fumarate + L-Arginine (R01086, EC 4.3.2.1). Catalysed by argininosuccinate lyase: 106131838.

Ornithine-ammonia cycle (module M00978, partly present):
1) Ammonia => L-Glutamine. ATP + L-Glutamate + Ammonia <=> ADP + Orthophosphate + L-Glutamine (R00253, EC 6.3.1.2). Catalysed by glutamine synthetase: 106133994, 106134045.
2) L-Glutamine => Carbamoyl phosphate. 2 ATP + L-Glutamine + HCO3- + H2O <=> 2 ADP + Orthophosphate + L-Glutamate + Carbamoyl phosphate (R00575, EC 6.3.5.5). Catalysed by carbamoyl-phosphate synthase / aspartate carbamoyltransferase / dihydroorotase: rudimentary (106131787).
3) Carbamoyl phosphate => L-Citrulline. Reaction R01398 (106133031), as in step 1 of module M00844.
4) L-Citrulline => N-(L-Arginino)succinate. Reaction R01954 (106129411), as in step 2 of module M00844.
5) N-(L-Arginino)succinate => L-Arginine. Reaction R01086 (106131838), as in step 3 of module M00844.
6) L-Arginine => CO2 + Ammonia. Reaction R13308.

Further reactions:
L-Arginine => L-Ornithine + Urea. L-Arginine + H2O <=> L-Ornithine + Urea (R00551, EC 3.5.3.1). Catalysed by arginase: arg (106138687).
L-Glutamine => Ammonia. L-Glutamine + H2O <=> L-Glutamate + Ammonia (R00256, EC 3.5.1.2, 6.3.5.5). Catalysed by glutaminase: GLS (106137825); carbamoyl-phosphate synthase / aspartate carbamoyltransferase / dihydroorotase: rudimentary.
2-Oxoglutarate => L-Glutamate. L-Aspartate + 2-Oxoglutarate <=> Oxaloacetate + L-Glutamate (R00355, EC 2.6.1.1). Catalysed by aspartate aminotransferase, cytoplasmic: Got1 (106139324); aspartate aminotransferase, mitochondrial: Got2 (106143696).

Modules complete in this genome:
Arginine biosynthesis, ornithine => arginine (M00844)
